Transport, Inner Membrane in Prevotella paludivivens DSM 17968 JCM 13650
Subsystem of EMBL GEMs Prevotella paludivivens DSM 17968 JCM 13650, a genome-scale metabolic model of Prevotella paludivivens DSM 17968 JCM 13650. It holds 86 reactions and 20 genes.
The model file names no subsystems; reactions are grouped by the subsystem or pathway that their identifiers have in BiGG, VMH, KEGG or MetaCyc, so a group may be only a fragment of its pathway.

- 1,2-Diacyl-sn-glycerol (dihexadec-9-enoyl, n-C16:1) [periplasm] => 1,2-Diacyl-sn-glycerol (dihexadec-9-enoyl, n-C16:1) [cytosol]. 1,2 diacylglycerol transport via flipping (periplasm to cytoplasm, n-C16:1), no gene assigned.
- 1,2-Diacyl-sn-glycerol (dioctadec-11-enoyl, n-C18:1) [periplasm] => 1,2-Diacyl-sn-glycerol (dioctadec-11-enoyl, n-C18:1) [cytosol]. 1,2 diacylglycerol transport via flipping (periplasm to cytoplasm, n-C18:1), no gene assigned.
- 2-hexadec-9-enoyl-sn-glycerol 3-phosphate [periplasm] => 2-hexadec-9-enoyl-sn-glycerol 3-phosphate [cytosol]. 2-Acyl-sn-glycero-3-phosphatidate (n-C16:1) transporter via facilitated diffusion (periplasm), no gene assigned.
- 2-octadec-11-enoyl-sn-glycerol 3-phosphate [periplasm] => 2-octadec-11-enoyl-sn-glycerol 3-phosphate [cytosol]. 2-Acyl-sn-glycero-3-phosphatidate (n-C18:1) transporter via facilitated diffusion (periplasm), no gene assigned.
- 2-Acyl-sn-glycero-3-phosphoethanolamine (n-C12:0) [periplasm] => 2-Acyl-sn-glycero-3-phosphoethanolamine (n-C12:0) [cytosol]. 2-Acyl-sn-glycero-3-phosphoethanolamine (n-C12:0) transporter via facilitated diffusion (periplasm), no gene assigned.
- 2-Acyl-sn-glycero-3-phosphoethanolamine (n-C14:0) [periplasm] => 2-Acyl-sn-glycero-3-phosphoethanolamine (n-C14:0) [cytosol]. 2-Acyl-sn-glycero-3-phosphoethanolamine (n-C14:0) transporter via facilitated diffusion (periplasm), no gene assigned.
- 2-Acyl-sn-glycero-3-phosphoethanolamine (n-C14:1) [periplasm] => 2-Acyl-sn-glycero-3-phosphoethanolamine (n-C14:1) [cytosol]. 2-Acyl-sn-glycero-3-phosphoethanolamine (n-C14:1) transporter via facilitated diffusion (periplasm), no gene assigned.
- 2-Acyl-sn-glycero-3-phosphoethanolamine (n-C18:0) [periplasm] => 2-Acyl-sn-glycero-3-phosphoethanolamine (n-C18:0) [cytosol]. 2-Acyl-sn-glycero-3-phosphoethanolamine (n-C18:0) transporter via facilitated diffusion (periplasm), no gene assigned.
- 2-Acyl-sn-glycero-3-phosphoglycerol (n-C12:0) [periplasm] => 2-Acyl-sn-glycero-3-phosphoglycerol (n-C12:0) [cytosol]. 2-Acyl-sn-glycero-3-phosphoglycerol (n-C12:0) transporter via facilitated diffusion (periplasm), no gene assigned.
- 2-Acyl-sn-glycero-3-phosphoglycerol (n-C14:0) [periplasm] => 2-Acyl-sn-glycero-3-phosphoglycerol (n-C14:0) [cytosol]. 2-Acyl-sn-glycero-3-phosphoglycerol (n-C14:0) transporter via facilitated diffusion (periplasm), no gene assigned.
- 2-Acyl-sn-glycero-3-phosphoglycerol (n-C14:1) [periplasm] => 2-Acyl-sn-glycero-3-phosphoglycerol (n-C14:1) [cytosol]. 2-Acyl-sn-glycero-3-phosphoglycerol (n-C14:1) transporter via facilitated diffusion (periplasm), no gene assigned.
- 2-Acyl-sn-glycero-3-phosphoglycerol (n-C16:0) [periplasm] => 2-Acyl-sn-glycero-3-phosphoglycerol (n-C16:0) [cytosol]. 2-Acyl-sn-glycero-3-phosphoglycerol (n-C16:0) transporter via facilitated diffusion (periplasm), no gene assigned.
- 2-Acyl-sn-glycero-3-phosphoglycerol (n-C16:1) [periplasm] => 2-Acyl-sn-glycero-3-phosphoglycerol (n-C16:1) [cytosol]. 2-Acyl-sn-glycero-3-phosphoglycerol (n-C16:1) transporter via facilitated diffusion (periplasm), no gene assigned.
- 2-Acyl-sn-glycero-3-phosphoglycerol (n-C18:0) [periplasm] => 2-Acyl-sn-glycero-3-phosphoglycerol (n-C18:0) [cytosol]. 2-Acyl-sn-glycero-3-phosphoglycerol (n-C18:0) transporter via facilitated diffusion (periplasm), no gene assigned.
- 2-Acyl-sn-glycero-3-phosphoglycerol (n-C18:1) [periplasm] => 2-Acyl-sn-glycero-3-phosphoglycerol (n-C18:1) [cytosol]. 2-Acyl-sn-glycero-3-phosphoglycerol (n-C18:1) transporter via facilitated diffusion (periplasm), no gene assigned.
- Phosphoenolpyruvate [cytosol] + N-Acetylmuramate [periplasm] => N-acetylmuramate 6-phosphate [cytosol] + Pyruvate [cytosol]. N-acetylmuramate transport via PEP:Pyr PTS (periplasm), no gene assigned.
- Acetate [periplasm] + H+ [periplasm] <=> Acetate [cytosol] + H+ [cytosol]. Acetate reversible transport via proton symport (periplasm), no gene assigned.
- Adenosine [periplasm] + H+ [periplasm] <=> Adenosine [cytosol] + H+ [cytosol]. Adenosine transport in via proton symport (periplasm), encoded by WP_018463912.1.
- ATP [cytosol] + H2O [cytosol] + D-Alanyl-D-alanine [periplasm] => ADP [cytosol] + D-Alanyl-D-alanine [cytosol] + H+ [cytosol] + Phosphate [cytosol]. D-alanyl-D-alanine (DalaDala) transport via ABC system (periplasm), no gene assigned.
- L-Asparagine [periplasm] + H+ [periplasm] <=> L-Asparagine [cytosol] + H+ [cytosol]. L-asparagine reversible transport via proton symport (periplasm), no gene assigned.
- Arsenite [cytosol] + Sodium [periplasm] => Sodium [cytosol] + Arsenite [periplasm]. Arsenite transporter via sodium antiport (periplasm), encoded by WP_018462491.1.
- L-Aspartate [periplasm] + 3 H+ [periplasm] => L-Aspartate [cytosol] + 3 H+ [cytosol]. L-asparate transport via proton symport (3 H) (periplasm), encoded by WP_025884135.1.
- CO2 [periplasm] <=> CO2 [cytosol]. CO2 transporter via diffusion (periplasm), spontaneous (no gene).
- L-Cysteine [cytosol] => L-Cysteine [periplasm]. L-cysteine export via facilitated transport, encoded by WP_025882959.1.
- Cytidine [periplasm] + H+ [periplasm] <=> Cytidine [cytosol] + H+ [cytosol]. Cytidine transport in via proton symport (periplasm), encoded by WP_018463912.1.
- Deoxyadenosine [periplasm] + H+ [periplasm] => Deoxyadenosine [cytosol] + H+ [cytosol]. Deoxyadenosine transport in via proton symport (periplasm), encoded by WP_018463912.1.
- D-Alanine [periplasm] + H+ [periplasm] => D-Alanine [cytosol] + H+ [cytosol]. D-alanine transport in via proton symport (periplasm), no gene assigned.
- Deoxycytidine [periplasm] + H+ [periplasm] => Deoxycytidine [cytosol] + H+ [cytosol]. Deoxycytidine transport in via proton symport (periplasm), encoded by WP_018463912.1.
- Deoxyguanosine [periplasm] + H+ [periplasm] => Deoxyguanosine [cytosol] + H+ [cytosol]. Deoxyguanosine transport in via proton symport (periplasm), encoded by WP_018463912.1.
- Deoxyinosine [periplasm] + H+ [periplasm] => Deoxyinosine [cytosol] + H+ [cytosol]. Deoxyinosine transport in via proton symport (periplasm), encoded by WP_018463912.1.
- Deoxyuridine [periplasm] + H+ [periplasm] => Deoxyuridine [cytosol] + H+ [cytosol]. Deoxyuridine transport in via proton symport (periplasm), encoded by WP_018463912.1.
- ATP [cytosol] + CoA [cytosol] + Butyrate (n-C4:0) [periplasm] + H+ [periplasm] => AMP [cytosol] + Butanoyl-CoA [cytosol] + H+ [cytosol] + Diphosphate [cytosol]. Fatty-acid--CoA ligase (butanoate transport via vectoral Co-A coupling), no gene assigned.
- ATP [cytosol] + CoA [cytosol] + H+ [periplasm] + 3-Methylbutanoic acid [periplasm] => AMP [cytosol] + H+ [cytosol] + Diphosphate [cytosol] + Isovaleryl-CoA [cytosol]. Fatty-acid--CoA ligase (isovalerate transport via vectoral Co-A coupling), no gene assigned.
- GTP [cytosol] + H2O [cytosol] + Fe2+ [periplasm] => Fe2+ [cytosol] + GDP [cytosol] + H+ [cytosol] + Phosphate [cytosol]. Iron (II) transport via ABC system (GTP) (periplasm), encoded by WP_018463439.1.
- GTP [cytosol] + H2O [cytosol] + Fe3+ [periplasm] => Fe3+ [cytosol] + GDP [cytosol] + H+ [cytosol] + Phosphate [cytosol]. Iron (III) transport via ABC system (GTP) (periplasm), encoded by WP_018463439.1.
- ATP [cytosol] + Enterochelin [cytosol] + H2O [cytosol] => ADP [cytosol] + H+ [cytosol] + Phosphate [cytosol] + Enterochelin [periplasm]. Enterochelin transport2 via ABC system periplasm, encoded by WP_018464348.1.
- L-Fucose [periplasm] + H+ [periplasm] <=> L-Fucose [cytosol] + H+ [cytosol]. L-fucose transport via proton symport (periplasm), encoded by WP_025884287.1.
- Fumarate [periplasm] + 3 H+ [periplasm] => Fumarate [cytosol] + 3 H+ [cytosol]. Fumarate transport via proton symport (3 H) (periplasm), encoded by WP_025884135.1.
- Succinate [cytosol] + Fumarate [periplasm] <=> Fumarate [cytosol] + Succinate [periplasm]. Succinate:fumarate antiporter (periplasm), encoded by WP_025884135.1.
- 3 H+ [periplasm] + Succinate [periplasm] => 3 H+ [cytosol] + Succinate [cytosol]. Succintate transport via proton symport (3 H) (periplasm), encoded by WP_025884135.1.
- D-Galacturonate [periplasm] + H+ [periplasm] <=> D-Galacturonate [cytosol] + H+ [cytosol]. D-galacturonate transport via proton symport, reversible (periplasm), encoded by WP_018462759.1.
- D-Glucuronate [periplasm] + H+ [periplasm] <=> D-Glucuronate [cytosol] + H+ [cytosol]. D-glucuronate transport via proton symport, reversible (periplasm), encoded by WP_018462759.1.
- Glycerol [cytosol] <=> Glycerol [periplasm]. Glycerol transport via channel (periplasm), spontaneous (no gene).
- Guanosine [periplasm] + H+ [periplasm] => Guanosine [cytosol] + H+ [cytosol]. Guanosine transport in via proton symport (periplasm), encoded by WP_018463912.1.
- H2O [periplasm] <=> H2O [cytosol]. H2O transport via diffusion (periplasm), spontaneous (no gene).
- H+ [periplasm] + Hexanoate (n-C6:0) [periplasm] <=> H+ [cytosol] + Hexanoate (n-C6:0) [cytosol]. Hexanoate transport via proton symport, reversible (periplasm), no gene assigned.
- H+ [periplasm] + Inosine [periplasm] <=> H+ [cytosol] + Inosine [cytosol]. Inosine transport in via proton symport (periplasm), encoded by WP_018463912.1.
- ATP [cytosol] + H2O [cytosol] + KDO(2)-lipid IV(A) [cytosol] => ADP [cytosol] + H+ [cytosol] + Phosphate [cytosol] + KDO(2)-lipid IV(A) [periplasm]. KDO(2)-lipid IV A transport via ABC system (periplasm), encoded by WP_018463602.1.
- L-alanine-L-glutamate [periplasm] + H+ [periplasm] => L-alanine-L-glutamate [cytosol] + H+ [cytosol]. L-alanyl-L-glutamate transport in via proton symport (periplasm), encoded by WP_018463297.1.
- H+ [periplasm] + L-Lyxose [periplasm] => H+ [cytosol] + L-Lyxose [cytosol]. L-Lyxose transport via proton symport (periplasm), encoded by WP_018463033.1.
- 3 H+ [periplasm] + L-Malate [periplasm] => 3 H+ [cytosol] + L-Malate [cytosol]. Malate transport via proton symport (3 H) (periplasm), encoded by WP_025884135.1.
- Methanol [periplasm] <=> Methanol [cytosol]. Methanol reversible transport via diffusion (periplasm), spontaneous (no gene).
- Potassium [cytosol] + Ammonium [periplasm] => Ammonium [cytosol] + Potassium [periplasm]. Ammonium transport out via K+ antiport (periplasm), encoded by WP_018464859.1.
- H+ [periplasm] + Nitrate [periplasm] => H+ [cytosol] + Nitrate [cytosol]. Nitrate transport in via proton symport (periplasm), no gene assigned.
- ATP [cytosol] + H2O [cytosol] + 1,2-dihexadec-9-enoyl-sn-glycerol 3-phosphate [cytosol] => ADP [cytosol] + H+ [cytosol] + Phosphate [cytosol] + 1,2-dihexadec-9-enoyl-sn-glycerol 3-phosphate [periplasm]. Phosphatidate transport via ABC system (n-C16:1, periplasm), encoded by WP_018463602.1.
- ATP [cytosol] + H2O [cytosol] + 1,2-dioctadec-11-enoyl-sn-glycerol 3-phosphate [cytosol] => ADP [cytosol] + H+ [cytosol] + Phosphate [cytosol] + 1,2-dioctadec-11-enoyl-sn-glycerol 3-phosphate [periplasm]. Phosphatidate transport via ABC system (n-C18:1, periplasm), encoded by WP_018463602.1.
- ATP [cytosol] + H2O [cytosol] + Phosphatidylethanolamine (didodecanoyl, n-C12:0) [cytosol] => ADP [cytosol] + H+ [cytosol] + Phosphate [cytosol] + Phosphatidylethanolamine (didodecanoyl, n-C12:0) [periplasm]. Phosphatidylethanolamine transport via ABC system (n-C12:0, periplasm), encoded by WP_018463602.1 or WP_025884150.1.
- ATP [cytosol] + H2O [cytosol] + Phosphatidylethanolamine (ditetradecanoyl, n-C14:0) [cytosol] => ADP [cytosol] + H+ [cytosol] + Phosphate [cytosol] + Phosphatidylethanolamine (ditetradecanoyl, n-C14:0) [periplasm]. Phosphatidylethanolamine transport via ABC system (n-C14:0, periplasm), encoded by WP_018463602.1.
- ATP [cytosol] + H2O [cytosol] + Phosphatidylethanolamine (ditetradec-7-enoyl, n-C14:1) [cytosol] => ADP [cytosol] + H+ [cytosol] + Phosphate [cytosol] + Phosphatidylethanolamine (ditetradec-7-enoyl, n-C14:1) [periplasm]. Phosphatidylethanolamine transport via ABC system (n-C14:1, periplasm), encoded by WP_018463602.1.
- ATP [cytosol] + H2O [cytosol] + Phosphatidylethanolamine (dihexadecanoyl, n-C16:0) [cytosol] => ADP [cytosol] + H+ [cytosol] + Phosphate [cytosol] + Phosphatidylethanolamine (dihexadecanoyl, n-C16:0) [periplasm]. Phosphatidylethanolamine transport via ABC system (n-C16:0, periplasm), encoded by WP_018463602.1 or WP_025884150.1.
- ATP [cytosol] + H2O [cytosol] + Phosphatidylethanolamine (dihexadec-9enoyl, n-C16:1) [cytosol] => ADP [cytosol] + H+ [cytosol] + Phosphate [cytosol] + Phosphatidylethanolamine (dihexadec-9enoyl, n-C16:1) [periplasm]. Phosphatidylethanolamine transport via ABC system (n-C16:1, periplasm), encoded by WP_018463602.1 or WP_025884150.1.
- ATP [cytosol] + H2O [cytosol] + Phosphatidylethanolamine (dioctadecanoyl, n-C18:0) [cytosol] => ADP [cytosol] + H+ [cytosol] + Phosphate [cytosol] + Phosphatidylethanolamine (dioctadecanoyl, n-C18:0) [periplasm]. Phosphatidylethanolamine transport via ABC system (n-C18:0, periplasm), encoded by WP_018463602.1 or WP_025884150.1.
- ATP [cytosol] + H2O [cytosol] + Phosphatidylethanolamine (dioctadec-11-enoyl, n-C18:1) [cytosol] => ADP [cytosol] + H+ [cytosol] + Phosphate [cytosol] + Phosphatidylethanolamine (dioctadec-11-enoyl, n-C18:1) [periplasm]. Phosphatidylethanolamine transport via ABC system (n-C18:1, periplasm), encoded by WP_018463602.1 or WP_025884150.1.
- ATP [cytosol] + H2O [cytosol] + Phosphatidylglycerol (didodecanoyl, n-C12:0) [cytosol] => ADP [cytosol] + H+ [cytosol] + Phosphate [cytosol] + Phosphatidylglycerol (didodecanoyl, n-C12:0) [periplasm]. Phosphatidylglycerol transport via ABC system (n-C12:0, periplasm), encoded by WP_018463602.1.
- ATP [cytosol] + H2O [cytosol] + Phosphatidylglycerol (ditetradecanoyl, n-C14:0) [cytosol] => ADP [cytosol] + H+ [cytosol] + Phosphate [cytosol] + Phosphatidylglycerol (ditetradecanoyl, n-C14:0) [periplasm]. Phosphatidylglycerol transport via ABC system (n-C14:0, periplasm), encoded by WP_018463602.1.
- ATP [cytosol] + H2O [cytosol] + Phosphatidylglycerol (ditetradec-7-enoyl, n-C14:1) [cytosol] => ADP [cytosol] + H+ [cytosol] + Phosphate [cytosol] + Phosphatidylglycerol (ditetradec-7-enoyl, n-C14:1) [periplasm]. Phosphatidylglycerol transport via ABC system (n-C14:1, periplasm), encoded by WP_018463602.1.
- ATP [cytosol] + H2O [cytosol] + Phosphatidylglycerol (dihexadecanoyl, n-C16:0) [cytosol] => ADP [cytosol] + H+ [cytosol] + Phosphate [cytosol] + Phosphatidylglycerol (dihexadecanoyl, n-C16:0) [periplasm]. Phosphatidylglycerol transport via ABC system (n-C16:0, periplasm), encoded by WP_018463602.1.
- ATP [cytosol] + H2O [cytosol] + Phosphatidylglycerol (dihexadec-9-enoyl, n-C16:1) [cytosol] => ADP [cytosol] + H+ [cytosol] + Phosphate [cytosol] + Phosphatidylglycerol (dihexadec-9-enoyl, n-C16:1) [periplasm]. Phosphatidylglycerol transport via ABC system (n-C16:1, periplasm), encoded by WP_018463602.1.
- ATP [cytosol] + H2O [cytosol] + Phosphatidylglycerol (dioctadecanoyl, n-C18:0) [cytosol] => ADP [cytosol] + H+ [cytosol] + Phosphate [cytosol] + Phosphatidylglycerol (dioctadecanoyl, n-C18:0) [periplasm]. Phosphatidylglycerol transport via ABC system (n-C18:0, periplasm), encoded by WP_018463602.1.
- ATP [cytosol] + H2O [cytosol] + Phosphatidylglycerol (dioctadec-11-enoyl, n-C18:1) [cytosol] => ADP [cytosol] + H+ [cytosol] + Phosphate [cytosol] + Phosphatidylglycerol (dioctadec-11-enoyl, n-C18:1) [periplasm]. Phosphatidylglycerol transport via ABC system (n-C18:1, periplasm), encoded by WP_018463602.1.
- ATP [cytosol] + H2O [cytosol] + Protoheme [cytosol] => ADP [cytosol] + H+ [cytosol] + Phosphate [cytosol] + Protoheme [periplasm]. Protoheme transport via ABC system (periplasm) (EC 3.6.3.41), encoded by WP_018463305.1 and WP_018463888.1 and WP_018464163.1.
- 3 Sodium [periplasm] + Phosphate [periplasm] => 3 Sodium [cytosol] + Phosphate [cytosol]. Phosphate transport in via three Na+ symporter (periplasm), encoded by WP_025883451.1.
- H+ [periplasm] + Propionate (n-C3:0) [periplasm] => H+ [cytosol] + Propionate (n-C3:0) [cytosol]. H+/Propionate symporter (periplasm), no gene assigned.
- ATP [cytosol] + H2O [cytosol] + L-Prolinylglycine [periplasm] => ADP [cytosol] + H+ [cytosol] + Phosphate [cytosol] + L-Prolinylglycine [cytosol]. L-Prolinylglycine (Pro-Gly) transport via ABC system (periplasm), no gene assigned.
- ATP [cytosol] + H2O [cytosol] + Putrescine [periplasm] => ADP [cytosol] + H+ [cytosol] + Phosphate [cytosol] + Putrescine [cytosol]. Putrescine transport via ABC system (periplasm) (EC 3.6.3.31), encoded by WP_018462260.1.
- ATP [cytosol] + H2O [cytosol] + Salmochelin-S4 [cytosol] => ADP [cytosol] + H+ [cytosol] + Phosphate [cytosol] + Salmochelin-S4 [periplasm]. Salmochelin S4 transport via ABC system periplasm, encoded by WP_018464348.1.
- D-tartrate [periplasm] <=> D-tartrate [cytosol]. D Tartrate facilitated transport periplasm, no gene assigned.
- H+ [periplasm] + Thymidine [periplasm] <=> H+ [cytosol] + Thymidine [cytosol]. Thymidine transport in via proton symport (periplasm), encoded by WP_018463912.1.
- H+ [periplasm] + Uridine [periplasm] <=> H+ [cytosol] + Uridine [cytosol]. Uridine transport in via proton symport (periplasm), encoded by WP_018463912.1.
- H+ [periplasm] + L-Valine [periplasm] <=> H+ [cytosol] + L-Valine [cytosol]. L-valine reversible transport via proton symport (periplasm), no gene assigned.
- H+ [periplasm] + Xanthosine [periplasm] <=> H+ [cytosol] + Xanthosine [cytosol]. Xanthosine transport via proton symport (periplasm), encoded by WP_018463912.1.
- H+ [periplasm] + D-Xylose [periplasm] => H+ [cytosol] + D-Xylose [cytosol]. D-xylose transport in via proton symport (periplasm), encoded by WP_018462766.1.
- H+ [periplasm] + Arsenate [periplasm] <=> Arsenate [cytosol] + H+ [cytosol]. Arsenate reversible transport via symport (periplasm), no gene assigned.
- Arsenate [cytosol] + Sodium [periplasm] => Sodium [cytosol] + Arsenate [periplasm]. Arsenate transporter via sodium antiport (periplasm), encoded by WP_018462491.1.
- H+ [periplasm] + D Arabinose [periplasm] => H+ [cytosol] + D Arabinose [cytosol]. D-arabinose transport via proton symport (periplasm), no gene assigned.
- H+ [periplasm] + D Arabinose [cytosol] => H+ [cytosol] + D Arabinose [periplasm]. D-arabinose transport via proton antiport (periplasm), encoded by WP_018463991.1.

Genes: WP_018463912.1, WP_018462491.1, WP_025884135.1, WP_025882959.1, WP_018463991.1, WP_018463439.1, WP_018464348.1, WP_025884287.1, WP_018462759.1, WP_018463602.1, WP_018463297.1, WP_018463033.1, WP_018464859.1, WP_025884150.1, WP_018463305.1, WP_018463888.1, WP_018464163.1, WP_025883451.1, WP_018462260.1, WP_018462766.1